One subsystem of 2735136.5 (emmamglass/ProbioticsAndWomensHealth), a genome-scale metabolic model of Corynebacterium wankanglinii: 13 reactions and 19 genes.
The model file names no subsystems; reactions are grouped by the subsystem or pathway that their identifiers have in BiGG, VMH, KEGG or MetaCyc, so a group may be only a fragment of its pathway.
The model names genes by KEGG entries, such as cuv:CUREI_05280. These are probably homologs, not this organism's own genes.

1. Quinolinate Synthase, EC 2.5.1.72
   Iminoaspartate + Glycerone-phosphate => Quinolinate + 2 H2O + Phosphate + H+  (cytosol)
   Genes: cuv:CUREI_05280

2. Rxnbwi-19.X, EC 2.7.1.23
   ATP + NAD <=> NADP + ADP + H+  (cytosol)
   Genes: cuv:CUREI_05830 or afs:AFR_33235

3. NAD diphosphatase, EC 3.6.1.22, 3.6.1.9
   H2O + NAD => AMP + 2 H+ + Nicotinamide ribonucleotide  (cytosol)
   Genes: mpa:MAP_3299c or cgv:CGLAU_02980

4. Atp:Nicotinamide-Nucleotide Adenylyltransferase, Nucleus, EC 2.7.7.1, 2.7.7.18
   Nicotinamide ribonucleotide + ATP <=> NAD + PPi  (cytosol)
   Genes: cuv:CUREI_08800 or mul:MUL_3692

5. Nicotinamide ribonucleotide phosphohydrolase, EC 3.1.3.5
   H2O + Nicotinamide ribonucleotide <=> Phosphate + N-Ribosylnicotinamide  (cytosol)
   Genes: cuv:CUREI_06715 or cgv:CGLAU_04685 or bana:BARAN1_0251 or kpl:KPaMU14_01875

6. N-ribosylnicotinamide ribohydrolase, EC 3.2.2.-, 3.2.2.1
   N-Ribosylnicotinamide + H2O => Nicotinamide + beta-D-Ribofuranose + H+  (cytosol)
   Genes: cuv:CUREI_08345 or csan:E3227_08275 or cuv:CUREI_04815

7. Nicotinamidase, EC 3.5.1.19, 3.5.1.4
   H2O + Nicotinamide <=> NH3 + Niacin  (cytosol)
   Genes: cuv:CUREI_09115

8. Nicotinate Phosphoribosyltransferase, EC 2.4.2.11
   PPi + Nicotinate ribonucleotide <=> PRPP + Niacin  (cytosol)
   Genes: aaxa:NCTC10138_01451 or cuv:CUREI_09190

9. Nicotinamide-D-ribonucleotide amidohydrolase, EC 3.5.1.42
   H2O + Nicotinamide ribonucleotide <=> NH3 + Nicotinate ribonucleotide  (cytosol)
   Genes: cuv:CUREI_07200

10. Atp:Nicotinamide-Nucleotide Adenylyltransferase, Nucleus, EC 2.7.7.1, 2.7.7.18
   Nicotinate ribonucleotide + ATP => Deamido-NAD + PPi  (cytosol)
   Genes: cuv:CUREI_08800 or mul:MUL_3692

11. Nad(+) Synthetase, EC 6.3.1.5, 6.3.5.1
   ATP + NH3 + Deamido-NAD => NAD + PPi + AMP + 2 H+  (cytosol)
   Genes: cuv:CUREI_09240

12. Deamino-NAD+ nucleotidohydrolase, EC 3.6.1.22, 3.6.1.9
   H2O + Deamido-NAD <=> AMP + 2 H+ + Nicotinate ribonucleotide  (cytosol)
   Genes: mpa:MAP_3299c or cgv:CGLAU_02980

13. Nicotinate D-ribonucleotide phosphohydrolase, EC 3.1.3.5
   H2O + Nicotinate ribonucleotide => Nicotinate D-ribonucleoside + Phosphate  (cytosol)
   Genes: cuv:CUREI_06715 or cgv:CGLAU_04685 or bana:BARAN1_0251 or kpl:KPaMU14_01875

Genes: cuv:CUREI_05280, cuv:CUREI_08345, csan:E3227_08275, cuv:CUREI_04815, cuv:CUREI_08800, mul:MUL_3692, cuv:CUREI_06715, cgv:CGLAU_04685, bana:BARAN1_0251, kpl:KPaMU14_01875, cuv:CUREI_05830, afs:AFR_33235, cuv:CUREI_09115, aaxa:NCTC10138_01451, cuv:CUREI_09190, cuv:CUREI_09240, cuv:CUREI_07200, mpa:MAP_3299c, cgv:CGLAU_02980

Subsystem: Nicotinate and nicotinamide metabolism